NAD metabolism in Arthrobacter castelli DSM 16402
Subsystem of AGORA2 Arthrobacter castelli DSM 16402, a genome-scale metabolic model of Arthrobacter castelli DSM 16402, version 2.01. It holds 18 reactions and 15 genes.

reaction | equation | compartment | EC | gene rule | PMID
L-aspartate oxidase | L-aspartate + H2O + O2 -> Hydrogen peroxide + Ammonium + Oxaloacetate | cytosol | 1.4.3.16 | g.207043.CDS.825 | -
L-aspartate oxidase | L-aspartate + O2 -> Hydrogen peroxide + H+ + Iminoaspartate | cytosol | 1.4.3.16 | g.207043.CDS.825 | -
quinolinate synthase | Dihydroxyacetone phosphate + Iminoaspartate -> 2 H2O + phosphate + quinolinate(2-) | cytosol | 4.1.99.- | g.207043.CDS.68 | -
Nicotinate-Nucleotide Diphosphorylase (Carboxylating) | 2 H+ + 5-Phospho-alpha-D-ribose 1-diphosphate + quinolinate(2-) -> CO2 + Nicotinate D-ribonucleotide + Diphosphate | cytosol | 2.4.2.19 | g.207043.CDS.486 | -
Nicotinate-Nucleotide Adenylyltransferase | ATP + H+ + Nicotinate D-ribonucleotide -> Deamino-NAD+ + Diphosphate | cytosol | 2.7.7.1, 2.7.7.18 | g.207043.CDS.883 or g.207043.CDS.883 | -
NAD synthase (nh3) | ATP + Deamino-NAD+ + Ammonium -> AMP + H+ + NAD+ + Diphosphate | cytosol | 6.3.1.5, 6.3.5.1 | g.207043.CDS.4279 | -
Nicotinate-nucleotide dimethylbenzimidazole phosphoribosyltransferase | 5,6-Dimethylbenzimidazole + Nicotinate D-ribonucleotide -> N1-(5-Phospho-alpha-D-ribosyl)-5,6-dimethylbenzimidazole + H+ + Nicotinate | cytosol | 2.4.2.21 | - | -
NAPRTase | H+ + Nicotinate + 5-Phospho-alpha-D-ribose 1-diphosphate -> Nicotinate D-ribonucleotide + Diphosphate | cytosol | 2.4.2.11 | g.207043.CDS.678 | -
Nicotinate D-Ribonucleotide Phosphohydrolase | H2O + Nicotinate D-ribonucleotide -> Nicotinate D-ribonucleoside + phosphate | cytosol | 3.1.3.-, 3.1.3.5 | g.207043.CDS.1464 | -
nucleotide phosphatase | H+ + Nicotinate + alpha-D-Ribose 1-phosphate <-> Nicotinate D-ribonucleoside + phosphate | cytosol | 2.4.2.1 | g.207043.CDS.1457 or g.207043.CDS.3919 | -
NAD Kinase | ATP + NAD+ -> ADP + H+ + NADP+ | cytosol | 2.7.1.23 | g.207043.CDS.2702 | -
NAD kinase (dTTP) | dTTP + NAD+ -> dTDP + H+ + NADP+ | cytosol | 2.7.1.23 | g.207043.CDS.2702 | -
nicotinamide-nucleotide adenylyltransferase | ATP + H+ + NMN -> NAD+ + Diphosphate | cytosol | 2.7.7.1, 2.7.7.18 | g.207043.CDS.883 | -
NMN phosphatase | ADP + H+ + NMN -> ATP + N-Ribosylnicotinamide | cytosol | 3.1.3.2 | g.207043.CDS.3417 | -
Purine-Nucleoside Phosphorylase | phosphate + N-Ribosylnicotinamide <-> H+ + Nicotinamide + alpha-D-Ribose 1-phosphate | cytosol | 2.4.2.-, 2.4.2.1 | g.207043.CDS.1457 or g.207043.CDS.3919 | -
nicotinamidase | H2O + Nicotinamide -> Nicotinate + Ammonium | cytosol | 3.5.1.19 | g.207043.CDS.851 | -
NAD(P) transhydrogenase (B-specific) | NAD+ + NADPH <-> NADH + NADP+ | cytosol | 1.6.1.1 | (g.207043.CDS.299 or g.207043.CDS.785) or g.207043.CDS.451 | -
NAD(P) transhydrogenase | 2 H+ [extracellular space] + NADH [cytosol] + NADP+ [cytosol] -> 2 H+ [cytosol] + NAD+ [cytosol] + NADPH [cytosol] | several | 1.6.1.1 | g.207043.CDS.451 and (g.207043.CDS.785 or g.207043.CDS.299) | -